Organism: Miniphocaeibacter halophilus AMB 01, genome GCF_016458825.1 (Tissierellia); 1 of 18 orthologous groups of one pathway present.

- TraF, Type IV secretion/DNA transfer system protease TraF (COG4959): JFY71_RS01445 (WP_243661277.1, 177 aa)
Not found in this genome: VirB1 (COG6031), VirB2 (COG3838), VirB3 (COG3702), VirB4 (COG3451), VirB5 (COG6032), VirB6 (COG3704), VirB7 (COG6033), VirB8 (COG3736), VirB9 (COG3504), VirB10 (COG2948), VirB11 (COG0630), VirD2 (COG3843), VirD4 (COG3505), VirJ (COG3946), TrbD (COG5268), TrbF (COG3701), TrbL (COG3846)

Pathway or system: Type IV secretion system.
